Pathway: Peroxisome - Rhodococcus oxybenzonivorans
KEGG pathway roz04146
Organism: Rhodococcus oxybenzonivorans (Prokaryotes > Bacteria > Actinomycetota > Rhodococcus)
Genes are placed on KEGG's reference pathway by orthology. The organism may not use every step.
Only part of this genome's gene assignments is listed here.
Class: Cellular Processes > Transport and catabolism

## Genes
CBI38_06650: isocitrate dehydrogenase (NADP(+)) [K00031; EC 1.1.1.42]
CBI38_19580: isocitrate dehydrogenase [K00031; EC 1.1.1.42]
CBI38_07880: acyl-CoA oxidase [K00232; EC 1.3.3.6]
CBI38_26040: FAD-binding oxidoreductase [K00803; EC 2.5.1.26]
CBI38_06275: hydroxymethylglutaryl-CoA lyase [K01640; EC 4.1.3.4]
CBI38_28065: hydroxymethylglutaryl-CoA lyase [K01640; EC 4.1.3.4]
CBI38_34395: hydroxymethylglutaryl-CoA lyase [K01640; EC 4.1.3.4]
CBI38_16470: carnitine dehydratase [K01796; EC 5.1.99.4]
CBI38_23615: carnitine dehydratase [K01796; EC 5.1.99.4]
CBI38_26155: carnitine dehydratase [K01796; EC 5.1.99.4]
CBI38_33425: carnitine dehydratase [K01796; EC 5.1.99.4]
CBI38_00415: long-chain fatty acid--CoA ligase [K01897; EC 6.2.1.3]
CBI38_00685: long-chain-fatty-acid--CoA ligase [K01897; EC 6.2.1.3]
CBI38_00860: long-chain-fatty-acid--CoA ligase [K01897; EC 6.2.1.3]
CBI38_08550: long-chain fatty acid--CoA ligase [K01897; EC 6.2.1.3]
CBI38_10465: AMP-dependent synthetase [K01897; EC 6.2.1.3]
CBI38_10500: acyl-CoA synthetase [K01897; EC 6.2.1.3]
CBI38_12280: long-chain fatty acid--CoA ligase [K01897; EC 6.2.1.3]
CBI38_14245: AMP-binding protein [K01897; EC 6.2.1.3]
CBI38_20590: long-chain fatty acid--CoA ligase [K01897; EC 6.2.1.3]
CBI38_24740: AMP-dependent synthetase [K01897; EC 6.2.1.3]
CBI38_25735: long-chain-fatty-acid--CoA ligase [K01897; EC 6.2.1.3]
CBI38_26670: long-chain fatty acid--CoA ligase [K01897; EC 6.2.1.3]
CBI38_27815: acyl-CoA synthetase [K01897; EC 6.2.1.3]
CBI38_28235: AMP-dependent synthetase [K01897; EC 6.2.1.3]
CBI38_32645: fatty-acid--CoA ligase [K01897; EC 6.2.1.3]
CBI38_18860: NADH pyrophosphatase [K03426; EC 3.6.1.22]
CBI38_25660: NADH pyrophosphatase [K03426; EC 3.6.1.22]
CBI38_01800: catalase HPII [K03781; EC 1.11.1.6]
CBI38_03205: catalase [K03781; EC 1.11.1.6]
CBI38_30860: catalase [K03781; EC 1.11.1.6]
CBI38_01970: superoxide dismutase [K04564; EC 1.15.1.1]
CBI38_07280: superoxide dismutase [K04565; EC 1.15.1.1]
